CDP-diacylglycerol biosynthesis I in Pylaiella littoralis
Subsystem of 16bestgem Pylaiella littoralis, a genome-scale metabolic model of Pylaiella littoralis. It holds 3 reactions and 34 genes.

1. stearoyl-glycerol-3-phosphate O-acyltransferase (RXN-1381)
   an acyl-CoA + sn-glycerol 3-phosphate → a 2-lysophosphatidate + CoA  (cytosol)
   Genes: (P_littoralis_Contig149_101_1) or (P_littoralis_Contig196_73_58) or (P_littoralis_Contig669_32_1) or (P_littoralis_Contig512_9_1) or (P_littoralis_Contig725_20_1) or (P_littoralis_Contig15_207_1)

2. 1-acyl-sn-glycero-3-phosphate acyltransferase (RXN-1623)
   an acyl-CoA + a 2-lysophosphatidate → a phosphatidate + CoA  (cytosol)
   Genes: (P_littoralis_Contig105_62_4) or (P_littoralis_Contig4_146_7 and P_littoralis_Contig4_145_1 and P_littoralis_Contig207_39_1) or (P_littoralis_Contig233_27_3) or (P_littoralis_Contig639_16_2 and P_littoralis_Contig863_8_3) or (P_littoralis_Contig117_136_1) or (P_littoralis_Contig35_94_2) or (P_littoralis_Contig35_67_4) or (P_littoralis_Contig1_264_2) or (P_littoralis_Contig639_16_2) or (P_littoralis_Contig435_60_2) or (P_littoralis_Contig86_137_3) or (P_littoralis_Contig19_99_6) or (P_littoralis_Contig52_77_2) or (P_littoralis_Contig863_8_3) or (P_littoralis_Contig148_39_6) or (P_littoralis_Contig634_17_1) or (P_littoralis_Contig4_167_3) or (P_littoralis_Contig58_107_2)

3. CDP diglyceride pyrophosphorylase (CDPDIGLYSYN-RXN)
   CTP + a phosphatidate + H+ → a CDP-diacylglycerol + diphosphate  (cytosol)
   Genes: (P_littoralis_Contig1140_12_1) or (P_littoralis_Contig593_1_1) or (P_littoralis_Contig270_69_2) or (P_littoralis_Contig227_77_1) or (P_littoralis_Contig363_19_3) or (P_littoralis_Contig22_52_2) or (P_littoralis_Contig406_5_11) or (P_littoralis_Contig558_24_2) or (P_littoralis_Contig347_32_1)

Genes: P_littoralis_Contig1140_12_1, P_littoralis_Contig593_1_1, P_littoralis_Contig270_69_2, P_littoralis_Contig227_77_1, P_littoralis_Contig363_19_3, P_littoralis_Contig22_52_2, P_littoralis_Contig406_5_11, P_littoralis_Contig558_24_2, P_littoralis_Contig347_32_1, P_littoralis_Contig149_101_1, P_littoralis_Contig196_73_58, P_littoralis_Contig669_32_1, P_littoralis_Contig512_9_1, P_littoralis_Contig725_20_1, P_littoralis_Contig15_207_1, P_littoralis_Contig105_62_4, P_littoralis_Contig4_146_7, P_littoralis_Contig4_145_1, P_littoralis_Contig207_39_1, P_littoralis_Contig233_27_3, P_littoralis_Contig639_16_2, P_littoralis_Contig863_8_3, P_littoralis_Contig117_136_1, P_littoralis_Contig35_94_2, P_littoralis_Contig35_67_4, P_littoralis_Contig1_264_2, P_littoralis_Contig435_60_2, P_littoralis_Contig86_137_3, P_littoralis_Contig19_99_6, P_littoralis_Contig52_77_2, P_littoralis_Contig148_39_6, P_littoralis_Contig634_17_1, P_littoralis_Contig4_167_3, P_littoralis_Contig58_107_2